Iron-sulfur cluster biosynthesis in Hymenobacter rubripertinctus

Class: Cofactor biosynthesis. Proteins placed by automatic annotation (unreviewed entries).

Member: cysteine desulfurase (EC 2.8.1.7). Genes: iscS (D0T11_09380, A0A418QZ43)
  (sulfur carrier)-H + L-cysteine = (sulfur carrier)-SH + L-alanine [RHEA:43892]
